Pyruvate metabolism in Rhinopithecus roxellana
Subsystem of 61622 (GEMsforTrophicLevels), a genome-scale metabolic model of Rhinopithecus roxellana. It holds 34 reactions and 51 genes.

1. HMR_1568, EC 1.2.1.4, 1.2.1.5
   acetaldehyde + H2O + NAD+ → acetate + 2 H+ + NADH  (cytosol)
   Genes: ALDH3A1 or ALDH1A3 or ALDH3B2 or ALDH3B1
   Evidence: PMID 11790142, 2060039, 2549038, 4387261, 8155713, 8328987

2. HMR_4087, EC 1.1.1.38, 1.1.1.39
   malate + NAD+ → CO2 + NADH + pyruvate  (mitochondria)
   Genes: ME2 or ME3
   Evidence: PMID 15989682, 16171388, 4407365, 4778267, 7757881, 8106447

3. HMR_4143, EC 6.4.1.1
   ATP + HCO3- + pyruvate → ADP + H+ + OAA + Pi  (mitochondria)
   Genes: PC
   Evidence: PMID 12437512, 7918683

4. HMR_4103, EC 4.1.1.32
   GTP + OAA → CO2 + GDP + PEP  (mitochondria)
   Genes: PCK2
   Evidence: PMID 11851336, 14505680, 728402, 8325643, 8645161

5. HMR_4280, EC 1.1.1.27
   H+ + NADH + pyruvate ⇌ L-lactate + NAD+  (mitochondria)
   Genes: LOC104667649 or LOC104667647 or LDHAL6A or ENSRROG00000042066 or UEVLD
   Evidence: PMID 12042361, 17045662, 7449128, 9927705, 18253497

6. HMR_4089, EC 1.1.1.38, 1.1.1.40
   malate + NADP+ → CO2 + NADPH + pyruvate  (cytosol)
   Genes: RWDD2A or ME1
   Evidence: PMID 15989682, 16171388, 1935931, 4407365, 4778267, 7757881, 8106447

7. HMR_8512, EC 1.1.2.4
   D-lactate + NAD+ ⇌ H+ + NADH + pyruvate  (cytosol)
   Genes: LDHD

8. HMR_4091, EC 1.1.1.38, 1.1.1.40
   malate + NADP+ → CO2 + NADPH + pyruvate  (mitochondria)
   Genes: ME2 or ME3
   Evidence: PMID 15989682, 16171388, 1935931, 4407365, 4778267, 7757881, 8106447

9. HMR_4093, EC 3.1.2.1
   acetyl-CoA + H2O → acetate + CoA + H+  (cytosol)
   Genes: ACOT12
   Evidence: PMID 11322891, 12545200, 16951743, 34392, 6151837, 7696329

10. HMR_4095, EC 3.1.2.1
   acetyl-CoA + H2O → acetate + CoA + H+  (mitochondria)
   Genes: ACOT12
   Evidence: PMID 11322891, 12545200, 16951743, 34392, 6151837, 7696329

11. HMR_4101, EC 4.1.1.32
   GTP + OAA → CO2 + GDP + PEP  (cytosol)
   Genes: PCK1
   Evidence: PMID 11851336, 14505680, 728402, 8325643, 8645161

12. HMR_4193, EC 2.7.1.40
   CDP + H+ + PEP → CTP + pyruvate  (cytosol)
   Genes: ENSRROG00000000062 or PKLR or LOC104669094 or PKM
   Evidence: PMID 1009117, 7154942

13. HMR_8498
   acetone + H+ + NADPH + O2 → H2O + hydroxyacetone + NADP+  (cytosol)
   Genes: LOC104680852

14. HMR_8499
   H+ + hydroxyacetone + NADPH + O2 → 2 H2O + methylglyoxal + NADP+  (cytosol)
   Genes: LOC104680852

15. HMR_3853, EC 4.4.1.5
   GSH + methylglyoxal → (R)-S-lactoylglutathione  (cytosol)
   Genes: GLOD4 or GLO1

16. HMR_3857, EC 3.1.2.6
   (R)-S-lactoylglutathione + H2O → D-lactate + GSH + H+  (cytosol)
   Genes: ENSRROG00000032851 or HAGHL

17. (R)-Lactate:Ferricytochrome-C 2-Oxidoreductase, EC 1.1.2.4
   D-lactate [cytosol] + 2 ferricytochrome C [mitochondria] → 2 ferrocytochrome C [mitochondria] + 2 H+ [cytosol] + pyruvate [cytosol]
   Genes: LOC104661668 or LDHD

18. HMR_8502, EC 1.1.1.1
   (R)-S-lactoylglutathione + H+ + NADH ⇌ D-lactaldehyde + GSH + NAD+  (cytosol)
   Genes: ADH5 or ADH7 or ADH4 or ENSRROG00000034705 or ADHFE1

19. HMR_8504, EC 1.2.1.3
   D-lactaldehyde + H2O + NAD+ → D-lactate + 2 H+ + NADH  (cytosol)
   Genes: ALDH1B1 or ALDH2 or ALDH7A1 or ALDH3A2 or ALDH9A1 or LOC104659875

20. HMR_8509, EC 1.1.1.21, 1.1.1.2
   D-lactaldehyde + H+ + NADPH → NADP+ + propane-1,2-diol  (cytosol)
   Genes: ENSRROG00000037777 or AKR1B1 or ENSRROG00000043056 or AKR1A1

21. HMR_8507
   NAD+ + propane-1,2-diol → D-lactaldehyde + H+ + NADH  (cytosol)
   Genes: ADH5 or ADH7 or ADH4 or PTGR3 or ENSRROG00000034705 or ADHFE1

22. HMR_8508
   NAD+ + propane-1,2-diol → H+ + lactaldehyde + NADH  (cytosol)
   Genes: ADH5 or ADH7 or ADH4 or PTGR3 or ENSRROG00000034705 or ADHFE1

23. Propane-1, 2-Diol:NAD+ 1-Oxidoreductase, EC 1.1.1.21
   H+ + lactaldehyde + NADPH → NADP+ + propane-1,2-diol  (cytosol)
   Genes: AKR1B1 or ENSRROG00000045739

24. HMR_8503, EC 1.2.1.4, 1.2.1.5
   H2O + lactaldehyde + NAD+ → 2 H+ + L-lactate + NADH  (cytosol)
   Genes: ALDH3A1 or ALDH1A3 or ALDH7A1 or ALDH3B2 or ALDH3B1 or ALDH3A2 or ALDH9A1 or LOC104659875

25. HMR_8514, EC 1.1.2.4
   2 ferricytochrome C [mitochondria] + L-lactate [cytosol] → 2 ferrocytochrome C [mitochondria] + 2 H+ [cytosol] + pyruvate [cytosol]
   Genes: LOC104661668 or LDHD

26. HMR_3854, EC 1.1.1.21
   H+ + methylglyoxal + NADH → lactaldehyde + NAD+  (cytosol)
   Genes: AKR1B1 or ENSRROG00000045739

27. HMR_8497, EC 1.1.1.21, 1.1.1.2
   H+ + methylglyoxal + NADPH → hydroxyacetone + NADP+  (cytosol)
   Genes: ENSRROG00000037777 or AKR1B1 or ENSRROG00000043056 or AKR1A1

28. HMR_8500, EC 1.1.1.21, 1.1.1.2
   H+ + hydroxyacetone + NADPH → NADP+ + propane-1,2-diol  (cytosol)
   Genes: ENSRROG00000037777 or AKR1B1 or ENSRROG00000043056 or AKR1A1

29. HMR_8501, EC 1.1.1.79, 1.1.1.81
   H+ + methylglyoxal + NADPH → D-lactaldehyde + NADP+  (cytosol)
   Genes: GRHPR

30. HMR_8506, EC 1.2.1.3
   H2O + lactaldehyde + NAD+ → 2 H+ + L-lactate + NADH  (mitochondria)
   Genes: ALDH1B1 or ALDH2 or ALDH7A1 or ALDH3A2 or ALDH9A1 or LOC104659875

31. HMR_8511, EC 3.1.2.6
   (R)-S-lactoylglutathione + H2O → D-lactate + GSH + H+  (mitochondria)
   Genes: ENSRROG00000032851 or HAGHL

32. HMR_8516
   DHAP → methylglyoxal + Pi  (cytosol)
   Genes: AUH

33. HMR_8517, EC 4.2.3.3
   GAP → methylglyoxal + Pi  (cytosol)

34. Lactaldehyde Dehydrogenase, Mitochondrial, EC 1.2.1.3
   H2O + NAD+ + D-lactaldehyde → D-lactate + 2 H+ + NADH  (mitochondria)
   Genes: ALDH1B1 or ALDH5A1 or ALDH2 or ALDH6A1 or ALDH18A1 or ALDH4A1
   Evidence: PMID 15987839, 2296157, 6487654

Genes: ALDH3A1, ALDH1A3, ALDH3B2, ALDH3B1, GLOD4, GLO1, AKR1B1, ENSRROG00000045739, ENSRROG00000032851, HAGHL, LOC104661668, LDHD, ME2, ME3, RWDD2A, ME1, ACOT12, PCK1, PCK2, PC, ENSRROG00000000062, PKLR, LOC104669094, PKM, ENSRROG00000037777, ENSRROG00000043056, AKR1A1, LOC104680852, GRHPR, ADH5, ADH7, ADH4, ENSRROG00000034705, ADHFE1, ALDH7A1, ALDH3A2, ALDH9A1, LOC104659875, ALDH1B1, ALDH2, PTGR3, AUH, LOC104667649, LOC104667647, LDHAL6A, ENSRROG00000042066, UEVLD, ALDH5A1, ALDH6A1, ALDH18A1, ALDH4A1